D-alanine biosynthesis in Acinetobacter kyonggiensis

Class: Amino-acid biosynthesis. Proteins placed by automatic annotation (unreviewed entries).

Sub-pathway: D-alanine from L-alanine
Step 1 of 1: alanine racemase (EC 5.1.1.1). Genes: SAMN05421643_10694 (A0A1H3IDM4), SAMN05421643_11383 (A0A1H3KPE9)
  L-alanine = D-alanine [RHEA:20249]
